Acetyl-CoA biosynthesis in Petrimonas mucosa

Class: Metabolic intermediate biosynthesis. Proteins placed by automatic annotation (unreviewed entries).

Sub-pathway: acetyl-CoA from acetate
Step 1 of 2: acetate kinase (EC 2.7.2.1). Genes: ackA (ING2E5A_0728, A0A1G4G523)
  acetate + ATP = acetyl phosphate + ADP [RHEA:11352]
